A KEGG organism pathway
Organism: Herbaspirillum huttiense (Prokaryotes > Bacteria > Betaproteobacteria > Herbaspirillum)
The steps and any description are KEGG's general ones. This genome's genes are matched to them by orthology.
Only part of this genome's gene assignments is listed here.

Reaction sequence 1 (genes listed for only part of it):
(1) L-Glutamate => L-Glutamyl-tRNA(Glu). tRNA(Glu) + L-Glutamate + ATP <=> L-Glutamyl-tRNA(Glu) + Diphosphate + AMP (R05578, EC 6.1.1.17). Catalysed by glutamyl-tRNA synthetase: E2K99_15850.
(2) L-Glutamyl-tRNA(Glu) => (S)-4-Amino-5-oxopentanoate. L-Glutamyl-tRNA(Glu) + NADPH + H+ <=> (S)-4-Amino-5-oxopentanoate + tRNA(Glu) + NADP+ (R04109, EC 1.2.1.70). Catalysed by glutamyl-tRNA reductase: E2K99_22055.
(3) (S)-4-Amino-5-oxopentanoate => 5-Aminolevulinate. 5-Aminolevulinate <=> (S)-4-Amino-5-oxopentanoate (R02272, EC 5.4.3.8). Catalysed by glutamate-1-semialdehyde 2,1-aminomutase: hemL (E2K99_19655).
(4) 5-Aminolevulinate => Porphobilinogen. 2 5-Aminolevulinate <=> Porphobilinogen + 2 H2O (R00036, EC 4.2.1.24). Catalysed by porphobilinogen synthase: hemB (E2K99_01010).
(5) Porphobilinogen => Hydroxymethylbilane. 4 Porphobilinogen + H2O <=> Hydroxymethylbilane + 4 Ammonia (R00084, EC 2.5.1.61). Catalysed by hydroxymethylbilane synthase: hemC (E2K99_14980).
(6) Hydroxymethylbilane => Uroporphyrinogen III. Hydroxymethylbilane <=> Uroporphyrinogen III + H2O (R03165, EC 4.2.1.75). Catalysed by uroporphyrinogen-III synthase: E2K99_14975.
(7) Uroporphyrinogen III => Coproporphyrinogen III. Uroporphyrinogen III <=> Coproporphyrinogen III + 4 CO2 (R03197, EC 4.1.1.37). Catalysed by uroporphyrinogen decarboxylase: E2K99_22485.
(8) Coproporphyrinogen III => Protoporphyrinogen IX. Coproporphyrinogen III + Oxygen <=> Protoporphyrinogen IX + 2 CO2 + 2 H2O (R03220, EC 1.3.3.3). Catalysed by coproporphyrinogen III oxidase: hemF (E2K99_18125). Alternatively: Coproporphyrinogen III + 2 S-Adenosyl-L-methionine <=> Protoporphyrinogen IX + 2 CO2 + 2 L-Methionine + 2 5'-Deoxyadenosine (R06895, EC 1.3.98.3). Catalysed by oxygen-independent coproporphyrinogen III oxidase: hemN (E2K99_16465).
(9) Protoporphyrinogen IX => Protoporphyrin. Reaction R03222 or R09489 or R12605.
(10) Protoporphyrin => Heme. Protoporphyrin + Fe2+ <=> Heme + 2 H+ (R00310, EC 4.98.1.1). Catalysed by protoporphyrin/coproporphyrin ferrochelatase: E2K99_03410.

Reaction sequence 2:
(1) Cob(II)yrinate a,c diamide => Adenosyl cobyrinate a,c diamide. 2 ATP + 2 Cob(II)yrinate a,c diamide + [Reduced NADPH---hemoprotein reductase] <=> 2 Triphosphate + 2 Adenosyl cobyrinate a,c diamide + [Oxidized NADPH---hemoprotein reductase] (R12184, EC 2.5.1.17). Catalysed by cob(I)alamin adenosyltransferase: E2K99_19575; cob(I)alamin adenosyltransferase: cobO (E2K99_14110).
(2) Adenosyl cobyrinate a,c diamide => Adenosyl cobyrinate hexaamide. Adenosyl cobyrinate a,c diamide + 4 L-Glutamine + 4 ATP + 4 H2O <=> Adenosyl cobyrinate hexaamide + 4 L-Glutamate + 4 Orthophosphate + 4 ADP (R05225, EC 6.3.5.10). Catalysed by adenosylcobyric acid synthase: E2K99_14080.
(3) Adenosyl cobyrinate hexaamide => Adenosyl cobinamide. ATP + Adenosyl cobyrinate hexaamide + (R)-1-Aminopropan-2-ol <=> ADP + Orthophosphate + Adenosyl cobinamide (R07302, EC 6.3.1.10). Catalysed by cobalamin biosynthesis protein CobC: E2K99_14085; adenosylcobinamide-phosphate synthase: E2K99_07630, E2K99_14090.
(4) Adenosyl cobinamide => Adenosyl cobinamide phosphate. Adenosyl cobinamide + ATP <=> Adenosyl cobinamide phosphate + ADP (R05221, EC 2.7.1.156). Catalysed by adenosylcobinamide kinase / adenosylcobinamide-phosphate guanylyltransferase: cobU (E2K99_14095). Alternatively: Adenosyl cobinamide + GTP <=> Adenosyl cobinamide phosphate + GDP (R06558, EC 2.7.1.156). Catalysed by adenosylcobinamide kinase / adenosylcobinamide-phosphate guanylyltransferase: cobU.
- Alternative to steps 3-4: Adenosyl cobyrinate hexaamide => Adenosyl cobinamide phosphate. Adenosyl cobyrinate hexaamide + D-1-Aminopropan-2-ol O-phosphate + ATP <=> Adenosyl cobinamide phosphate + ADP + Orthophosphate (R06529, EC 6.3.1.10). Catalysed by cobalamin biosynthesis protein CobC: E2K99_14085; adenosylcobinamide-phosphate synthase: E2K99_07630, E2K99_14090.
(5) Adenosyl cobinamide phosphate => Adenosine-GDP-cobinamide. Adenosyl cobinamide phosphate + GTP <=> Adenosine-GDP-cobinamide + Diphosphate (R05222, EC 2.7.7.62). Catalysed by adenosylcobinamide kinase / adenosylcobinamide-phosphate guanylyltransferase: cobU.
(6) New starting compound: Dimethylbenzimidazole => N1-(5-Phospho-alpha-D-ribosyl)-5,6-dimethylbenzimidazole. Nicotinate D-ribonucleotide + Dimethylbenzimidazole <=> Nicotinate + N1-(5-Phospho-alpha-D-ribosyl)-5,6-dimethylbenzimidazole + H+ (R04148, EC 2.4.2.21). Catalysed by nicotinate-nucleotide--dimethylbenzimidazole phosphoribosyltransferase: cobT (E2K99_09935).
(7) N1-(5-Phospho-alpha-D-ribosyl)-5,6-dimethylbenzimidazole => alpha-Ribazole. N1-(5-Phospho-alpha-D-ribosyl)-5,6-dimethylbenzimidazole + H2O <=> alpha-Ribazole + Orthophosphate (R04594, EC 3.1.3.73). Catalysed by alpha-ribazole phosphatase: E2K99_09945.
(8) Adenosine-GDP-cobinamide + alpha-Ribazole => Cobamide coenzyme. Cobamide coenzyme + GMP <=> Adenosine-GDP-cobinamide + alpha-Ribazole (R05223, EC 2.7.8.26). Catalysed by adenosylcobinamide-GDP ribazoletransferase: E2K99_09940.

Reaction sequence 3 (genes listed for only part of it):
(1) Uroporphyrinogen III => Precorrin 2. 2 S-Adenosyl-L-methionine + Uroporphyrinogen III <=> 2 S-Adenosyl-L-homocysteine + Precorrin 2 (R03194, EC 2.1.1.107). Catalysed by uroporphyrin-III C-methyltransferase: cobA (E2K99_15990); uroporphyrin-III C-methyltransferase: E2K99_14970.
(2) Precorrin 2 => Sirohydrochlorin. Reaction R03947.
(3) Sirohydrochlorin => Cobalt-sirohydrochlorin. Sirohydrochlorin + Cobalt ion <=> Cobalt-sirohydrochlorin + 2 H+ (R05807, EC 4.99.1.3). Catalysed by sirohydrochlorin cobaltochelatase: E2K99_16000.
(4) Cobalt-sirohydrochlorin => Cobalt-factor III. Cobalt-sirohydrochlorin + S-Adenosyl-L-methionine <=> Cobalt-factor III + S-Adenosyl-L-homocysteine (R05808, EC 2.1.1.151). Catalysed by precorrin-2/cobalt-factor-2 C20-methyltransferase: cobI (E2K99_14135).
(5) Cobalt-factor III => Cobalt-precorrin 4. Reaction R11580.
(6) Cobalt-precorrin 4 => Cobalt-precorrin 5A. Cobalt-precorrin 4 + S-Adenosyl-L-methionine <=> Cobalt-precorrin 5A + S-Adenosyl-L-homocysteine (R05810, EC 2.1.1.271). Catalysed by precorrin-4/cobalt-precorrin-4 C11-methyltransferase: cobM (E2K99_14130).
(7) Cobalt-precorrin 5A => Cobalt-precorrin 5B. Cobalt-precorrin 5A + H2O <=> Cobalt-precorrin 5B + Acetaldehyde (R07772, EC 3.7.1.12). Catalysed by cobalt-precorrin 5A hydrolase: E2K99_14125.
(8) Cobalt-precorrin 5B => Cobalt-precorrin 6. Cobalt-precorrin 5B + S-Adenosyl-L-methionine <=> Cobalt-precorrin 6 + S-Adenosyl-L-homocysteine (R07773, EC 2.1.1.195). Catalysed by cobalt-precorrin-5B (C1)-methyltransferase: cbiD (E2K99_14140).
(9) Cobalt-precorrin 6 => Cobalt-dihydro-precorrin 6. Reaction R05812.
(10) Cobalt-dihydro-precorrin 6 => Cobalt-precorrin 7. Reaction R07774.
(11) Cobalt-precorrin 7 => Cobalt-precorrin 8. Cobalt-precorrin 7 + S-Adenosyl-L-methionine <=> Cobalt-precorrin 8 + S-Adenosyl-L-homocysteine (R07775, EC 2.1.1.289). Catalysed by cobalt-precorrin-7 (C5)-methyltransferase: E2K99_14150.
(12) Cobalt-precorrin 8 <=> Cobyrinate (R05814, EC 5.4.99.60). Catalysed by precorrin-8X/cobalt-precorrin-8 methylmutase: E2K99_14145.
(13) Cobyrinate => Cob(II)yrinate a,c diamide. Cobyrinate + 2 L-Glutamine + 2 ATP + 2 H2O <=> Cob(II)yrinate a,c diamide + 2 L-Glutamate + 2 ADP + 2 Orthophosphate (R05815, EC 6.3.5.11). Catalysed by cobyrinic acid a,c-diamide synthase: E2K99_14105.

Further reactions:
- Precorrin 2 => Precorrin 3A. S-Adenosyl-L-methionine + Precorrin 2 <=> S-Adenosyl-L-homocysteine + Precorrin 3A + H+ (R03948, EC 2.1.1.130). Catalysed by precorrin-2/cobalt-factor-2 C20-methyltransferase: cobI.
- Precorrin 4 => Precorrin 5. S-Adenosyl-L-methionine + Precorrin 4 <=> S-Adenosyl-L-homocysteine + Precorrin 5 (R05181, EC 2.1.1.133). Catalysed by precorrin-4/cobalt-precorrin-4 C11-methyltransferase: cobM.
- Precorrin 8X <=> Hydrogenobyrinate (R05177, EC 5.4.99.61). Catalysed by precorrin-8X/cobalt-precorrin-8 methylmutase: E2K99_14145.
- Hydrogenobyrinate => Hydrogenobyrinate a,c diamide. Hydrogenobyrinate + 2 L-Glutamine + 2 ATP + 2 H2O <=> Hydrogenobyrinate a,c diamide + 2 Orthophosphate + 2 L-Glutamate + 2 ADP (R05224, EC 6.3.5.9). Catalysed by cobyrinic acid a,c-diamide synthase: E2K99_14105.
- Hydrogenobyrinate a,c diamide => Cob(II)yrinate a,c diamide. Hydrogenobyrinate a,c diamide + Cobalt ion + ATP + H2O <=> Cob(II)yrinate a,c diamide + Orthophosphate + ADP + H+ (R05227, EC 6.6.1.2). Catalysed by cobaltochelatase CobN: E2K99_14160.
- Coproporphyrin III => Fe-coproporphyrin III. Fe-coproporphyrin III + 2 H+ <=> Coproporphyrin III + Fe2+ (R11329, EC 4.99.1.9). Catalysed by protoporphyrin/coproporphyrin ferrochelatase: E2K99_03410.
- Cob(I)yrinate a,c diamide => Adenosyl cobyrinate a,c diamide. Cob(I)yrinate a,c diamide + ATP <=> Adenosyl cobyrinate a,c diamide + Triphosphate (R05220, EC 2.5.1.17). Catalysed by cob(I)alamin adenosyltransferase: E2K99_19575; cob(I)alamin adenosyltransferase: cobO.
- Uroporphyrinogen I => Coproporphyrinogen I. Uroporphyrinogen I <=> Coproporphyrinogen I + 4 CO2 (R04972, EC 4.1.1.37). Catalysed by uroporphyrinogen decarboxylase: E2K99_22485.
- Protoporphyrin => Magnesium protoporphyrin. ATP + Protoporphyrin + Magnesium cation + H2O <=> ADP + Orthophosphate + Magnesium protoporphyrin + 2 H+ (R03877, EC 6.6.1.1). Catalysed by magnesium chelatase subunit D: E2K99_14155.
- Fe2+ => Fe3+. Oxygen + 4 Fe2+ + 4 H+ <=> 4 Fe3+ + 2 H2O (R00078, EC 1.16.3.1). Catalysed by bacterioferritin: bfr (E2K99_03780), E2K99_05800.
- Heme => Heme O. Heme + H2O + trans,trans-Farnesyl diphosphate <=> Heme O + Diphosphate (R07411, EC 2.5.1.141). Catalysed by heme o synthase: E2K99_21500.
- Heme O => Heme A. Heme O + H2O + 2 Acceptor <=> Heme A + 2 Reduced acceptor (R07412, EC 1.17.99.9). Catalysed by heme a synthase: E2K99_21505.
- Heme => Biliverdin-IX-delta + Fe2+. Heme + 3 Reduced acceptor + 3 Oxygen <=> Biliverdin-IX-delta + CO + Fe2+ + 3 Acceptor + 3 H2O (R11816, EC 1.14.99.58). Catalysed by heme oxygenase (biliverdin-IX-beta and delta-forming): E2K99_23910.
- Heme => Biliverdin-IX-beta + Fe2+. Heme + 3 Reduced acceptor + 3 Oxygen <=> Biliverdin-IX-beta + CO + Fe2+ + 3 Acceptor + 3 H2O (R11817, EC 1.14.99.58). Catalysed by heme oxygenase (biliverdin-IX-beta and delta-forming): E2K99_23910.
- Cob(I)alamin => Cobamide coenzyme. ATP + Cob(I)alamin <=> Triphosphate + Cobamide coenzyme (R01492, EC 2.5.1.17). Catalysed by cob(I)alamin adenosyltransferase: E2K99_19575; cob(I)alamin adenosyltransferase: cobO.
- Cobinamide => Adenosyl cobinamide. ATP + Cobinamide <=> Triphosphate + Adenosyl cobinamide (R07268, EC 2.5.1.17). Catalysed by cob(I)alamin adenosyltransferase: E2K99_19575; cob(I)alamin adenosyltransferase: cobO.

This pathway is Porphyrin metabolism - Herbaspirillum huttiense.
KEGG pathway hhf00860
Class: Metabolism > Metabolism of cofactors and vitamins

Porphyrins are a group of chemical compounds with the backbone ring structure consisting of four linked pyrrole units. Metal complexes of porphyrins, as well as those of corrinoids with the one-carbon shorter ring structure, play important biological roles. They include iron-containing heme, magnesium-containing chlorophyll, nickel-containing coenzyme F430 and cobalt-containing cobamide (such as vitamin B12 coenzyme) as shown in this map.

Modules complete in this genome:
- Heme biosynthesis, plants and bacteria, glutamate => heme (M00121)
- Cobalamin biosynthesis, cobyrinate a,c-diamide => cobalamin (M00122)
